EMBL GEMs Actinomyces ruminicola KPR 7B: Purine and Pyrimidine Biosynthesis
Organism: Actinomyces ruminicola KPR 7B
21 reactions and 21 genes.
The model file names no subsystems; reactions are grouped by the subsystem or pathway that their identifiers have in BiGG, VMH, KEGG or MetaCyc, so a group may be only a fragment of its pathway.

1. Adenylosuccinate synthase (ADSS), EC 6.3.4.4
   L-Aspartate + GTP + IMP => N6-(1,2-Dicarboxyethyl)-AMP + GDP + 2 H+ + Phosphate  (cytosol)
   Genes: WP_092606873.1

2. Adenylsuccinate lyase (ADSL1r), EC 4.3.2.2
   N6-(1,2-Dicarboxyethyl)-AMP <=> AMP + Fumarate  (cytosol)
   Genes: WP_092613039.1

3. Adenylosuccinate lyase (ADSL2r), EC 4.3.2.2
   (S)-2-[5-Amino-1-(5-phospho-D-ribosyl)imidazole-4-carboxamido]succinate <=> 5-Amino-1-(5-Phospho-D-ribosyl)imidazole-4-carboxamide + Fumarate  (cytosol)
   Genes: WP_092613039.1

4. Phosphoribosylaminoimidazolecarboxamide formyltransferase (AICART), EC 2.1.2.3
   10-Formyltetrahydrofolate + 5-Amino-1-(5-Phospho-D-ribosyl)imidazole-4-carboxamide <=> 5-Formamido-1-(5-phospho-D-ribosyl)imidazole-4-carboxamide + 5,6,7,8-Tetrahydrofolate  (cytosol)
   Genes: WP_092611315.1

5. IMP cyclohydrolase (IMPC), EC 3.5.4.10
   H2O + IMP <=> 5-Formamido-1-(5-phospho-D-ribosyl)imidazole-4-carboxamide  (cytosol)
   Genes: WP_092611315.1

6. Phosphoribosylglycinamide formyltransferase (GARFT), EC 2.1.2.2
   10-Formyltetrahydrofolate + N1-(5-Phospho-D-ribosyl)glycinamide <=> N2-Formyl-N1-(5-phospho-D-ribosyl)glycinamide + H+ + 5,6,7,8-Tetrahydrofolate  (cytosol)
   Genes: WP_092608896.1

7. Phosphoribosylformylglycinamidine synthase (PRFGS), EC 6.3.5.3
   ATP + N2-Formyl-N1-(5-phospho-D-ribosyl)glycinamide + L-Glutamine + H2O => ADP + 2-(Formamido)-N1-(5-phospho-D-ribosyl)acetamidine + L-Glutamate + H+ + Phosphate  (cytosol)
   Genes: WP_092537277.1 and WP_092610573.1

8. Phosphoribosylaminoimidazole synthase (PRAIS), EC 6.3.3.1
   ATP + 2-(Formamido)-N1-(5-phospho-D-ribosyl)acetamidine => ADP + 5-amino-1-(5-phospho-D-ribosyl)imidazole + 2 H+ + Phosphate  (cytosol)
   Genes: WP_092610542.1

9. Aspartate carbamoyltransferase (ASPCT), EC 2.1.3.2
   L-Aspartate + Carbamoyl phosphate => N-Carbamoyl-L-aspartate + H+ + Phosphate  (cytosol)
   Genes: WP_092609098.1

10. Dihydroorotase (DHORTS), EC 3.5.2.3
   (S)-Dihydroorotate + H2O <=> N-Carbamoyl-L-aspartate + H+  (cytosol)
   Genes: WP_092609095.1

11. Dihydoorotic acid dehydrogenase (quinone8) (DHORD2)
   (S)-Dihydroorotate + Ubiquinone-8 => Orotate + Ubiquinol-8  (cytosol)
   Genes: WP_092535528.1

12. Orotate phosphoribosyltransferase (ORPT), EC 2.4.2.10
   Orotidine 5'-phosphate + Diphosphate <=> Orotate + 5-Phospho-alpha-D-ribose 1-diphosphate  (cytosol)
   Genes: WP_092607424.1

13. Glutamine phosphoribosyldiphosphate amidotransferase (GLUPRT), EC 2.4.2.14
   L-Glutamine + H2O + 5-Phospho-alpha-D-ribose 1-diphosphate => L-Glutamate + Diphosphate + 5-Phospho-beta-D-ribosylamine  (cytosol)
   Genes: WP_092608183.1 or WP_092610545.1

14. Phosphoribosylglycinamide synthase (PRAGSr), EC 6.3.4.13
   ATP + Glycine + 5-Phospho-beta-D-ribosylamine <=> ADP + N1-(5-Phospho-D-ribosyl)glycinamide + H+ + Phosphate  (cytosol)

15. GAR transformylase-T (GART), EC 2.1.2.-
   ATP + Formate + N1-(5-Phospho-D-ribosyl)glycinamide => ADP + N2-Formyl-N1-(5-phospho-D-ribosyl)glycinamide + H+ + Phosphate  (cytosol)
   Genes: WP_092608896.1

16. Dihydroorotic acid (menaquinone-8) (DHORD5)
   (S)-Dihydroorotate + Menaquinone 8 => Menaquinol 8 + Orotate  (cytosol)
   Genes: WP_092535528.1

17. IMP dehydrogenase (IMPD), EC 1.1.1.205
   H2O + IMP + NAD+ => H+ + NADH + Xanthosine 5'-phosphate  (cytosol)
   Genes: WP_092608076.1 or (WP_092608076.1 and WP_092608080.1 and WP_092610705.1)

18. GMP synthase (GMPS), EC 6.3.5.2
   ATP + Ammonium + Xanthosine 5'-phosphate => AMP + GMP + 2 H+ + Diphosphate  (cytosol)
   Genes: WP_092607841.1 or WP_092609267.1

19. GMP synthase (GMPS2), EC 6.3.5.2
   ATP + L-Glutamine + H2O + Xanthosine 5'-phosphate => AMP + L-Glutamate + GMP + 2 H+ + Diphosphate  (cytosol)
   Genes: WP_092607841.1 or WP_092608072.1 or WP_092609267.1 or WP_092612375.1

20. Orotidine-5'-phosphate decarboxylase (OMPDC), EC 4.1.1.23
   H+ + Orotidine 5'-phosphate => CO2 + UMP  (cytosol)
   Genes: WP_092609086.1

21. Phosphoribosylaminoimidazolesuccinocarboxamide synthase (PRASCSi), EC 6.3.2.6
   5-amino-1-(5-phospho-D-ribosyl)imidazole-4-carboxylate + L-Aspartate + ATP => (S)-2-[5-Amino-1-(5-phospho-D-ribosyl)imidazole-4-carboxamido]succinate + ADP + H+ + Phosphate  (cytosol)